A KEGG organism pathway
Organism: Bacteroides hominis Tbg-22
Projected from a reference pathway through KEGG orthologs, so not all of it need apply to this organism.
Only part of this genome's gene assignments is listed here.

Reactions:
* Nitrite => Ammonia. Ammonia + 2 H2O + 6 Ferricytochrome c <=> Nitrite + 6 Ferrocytochrome c + 6 H+ (R05712, EC 1.7.2.2). Catalysed by nitrite reductase (cytochrome c-552): nrfA (OXB14_005235); cytochrome c nitrite reductase small subunit: nrfH (OXB14_005230).
* L-Glutamate <=> Ammonia. L-Glutamate + NADP+ + H2O <=> 2-Oxoglutarate + Ammonia + NADPH + H+ (R00248, EC 1.4.1.13). Catalysed by glutamate synthase (NADPH) large chain: gltB (OXB14_015090).
* L-Glutamine => L-Glutamate. 2 L-Glutamate + NADP+ <=> L-Glutamine + 2-Oxoglutarate + NADPH + H+ (R00114, EC 1.4.1.13). Catalysed by glutamate synthase (NADPH) large chain: gltB.
* Hydroxylamine => Ammonia. Ammonia + NAD+ + H2O <=> Hydroxylamine + NADH + H+ (R00143, EC 1.7.99.1). Catalysed by hydroxylamine reductase: hcp (OXB14_012635).

Name of this pathway: Nitrogen metabolism - Bacteroides hominis Tbg-22
KEGG pathway bhom00910
Class: Metabolism > Energy metabolism

The biological process of the nitrogen cycle is a complex interplay among different microorganisms catalyzing different reactions, where nitrogen is found in various oxidation states ranging from +5 in nitrate to -3 in ammonia. The core nitrogen cycle involves four reduction pathways and two oxidation pathways. Nitrogen fixation is the process of reducing atmospheric molecular nitrogen to ammonia, a biologically useful reduced form incorporated into amino acids and other vital compounds. The ability of fixing atmospheric nitrogen by the nitrogenase enzyme complex is present in restricted prokaryotes (diazotrophs). The other reduction pathways are assimilatory nitrate reduction and dissimilatory nitrate reduction both for conversion to ammonia, and denitrification. Denitrification is a respiration in which nitrate or nitrite is reduced as a terminal electron acceptor under low oxygen or anoxic conditions, producing gaseous nitrogen compounds (N2, NO and N2O) to the atmosphere. The two oxidation pathways are nitrification and anaerobic ammonium oxidation (anammox). Nitrification is the oxidation of ammonia (NH3) with oxygen into nitrite followed by the oxidation of nitrite into nitrate. The first step is performed by ammonia-oxidizing microorganisms (e.g., Nitrosomonas and Nitrosococcus) and the second step by nitrite-oxidizing microorganisms (e.g., Nitrobacter). Anammox is a biochemical process of oxidizing ammonium (NH4+) into dinitrogen gas (N2) using nitrite as an electron acceptor. It occurs in the anammoxosome, a membrane bound compartment inside the cytoplasm, of anammox bacteria (e.g., Planctomycetes).
